Glycolysis in Brenneria salicis ATCC 15712 = DSM 30166

Class: Carbohydrate degradation. Proteins placed by automatic annotation (unreviewed entries).

Sub-pathway: D-glyceraldehyde 3-phosphate and glycerone phosphate from D-glucose
Step 2 of 4: glucose-6-phosphate isomerase (EC 5.3.1.9). Genes: pgi (DES54_1378, A0A366HZ69)
  alpha-D-glucose 6-phosphate = beta-D-fructose 6-phosphate [RHEA:11816]
Step 3 of 4: 6-phosphofructokinase (EC 2.7.1.11). Genes: pfkA (DES54_10937, A0A366I8F0)
  beta-D-fructose 6-phosphate + ATP = beta-D-fructose 1,6-bisphosphate + ADP + H(+) [RHEA:16109]
Step 4 of 4: fructose-bisphosphate aldolase (EC 4.1.2.13). Genes: DES54_1067 (A0A366I910)
  beta-D-fructose 1,6-bisphosphate = D-glyceraldehyde 3-phosphate + dihydroxyacetone phosphate [RHEA:14729]

Sub-pathway: D-glyceraldehyde 3-phosphate from glycerone phosphate
Step 1 of 1: triose-phosphate isomerase (EC 5.3.1.1). Genes: tpiA (DES54_10932, A0A366I7Y4)
  D-glyceraldehyde 3-phosphate = dihydroxyacetone phosphate [RHEA:18585]

Sub-pathway: pyruvate from D-glyceraldehyde 3-phosphate
Step 2 of 5: phosphoglycerate kinase (EC 2.7.2.3). Genes: pgk (DES54_1066, A0A366IA13)
  (2R)-3-phosphoglycerate + ATP = (2R)-3-phospho-glyceroyl phosphate + ADP [RHEA:14801]
Step 3 of 5: phosphoglycerate mutase (2,3-diphosphoglycerate-dependent) (EC 5.4.2.11); phosphoglycerate mutase (2,3-diphosphoglycerate-independent) (EC 5.4.2.12). Genes: gpmB (DES54_10619, A0A366I754), gpmA (DES54_10130, A0A366IDK3)
  (2R)-2-phosphoglycerate = (2R)-3-phosphoglycerate [RHEA:15901]
Step 4 of 5: phosphopyruvate hydratase (EC 4.2.1.11). Genes: eno (DES54_13212, A0A366I022)
  (2R)-2-phosphoglycerate = phosphoenolpyruvate + H2O [RHEA:10164]
Step 5 of 5: pyruvate kinase (EC 2.7.1.40). Genes: DES54_15512 (A0A366HX20), DES54_11436 (A0A366I6M1)
  pyruvate + ATP = phosphoenolpyruvate + ADP + H(+) [RHEA:18157]
